A KEGG organism pathway
Organism: Hipposideros armiger (great roundleaf bat) (Eukaryotes > Animals > Mammals > Chiroptera)
Derived from the reference map by orthology, which does not show that the pathway is active here.

[Interactions and regulation (reference wiring, genes placed by orthology)]
* HGS binds TSG101.
* PPIA group (PPIA, 109384715 [PPIA], 109386267 [PPIA], 109392416 [PPIA], 109396216 [PPIA]) binds TNPO3.
* TNPO3 binds CPSF6/CPSF7.
* CPSF6/CPSF7 binds TNPO3.
* TNPO3 binds PPIA group.
* RAN/109377993 [RAN]/109384616 [RAN] binds XPO1.
* AFF4 binds CDK9, CCNT2/CCNT1, ELL/ELL3/ELL2 and MLLT1/MLLT3.
* CDK9 phosphorylates NELFA/NELFB/NELFCD and SUPT4H1/SUPT5H.

[Genes]
* FURIN (109381481): furin [K01349; EC 3.4.21.75]
* CDK9 (109379833): cyclin-dependent kinase 9 [K02211; EC 2.7.11.22, 2.7.11.23]
* PPIA (109373042): peptidyl-prolyl cis-trans isomerase A [K03767; EC 5.2.1.8]
* 109384715: peptidyl-prolyl cis-trans isomerase A-like isoform X1 [K03767; EC 5.2.1.8]
* 109386267: peptidyl-prolyl cis-trans isomerase A-like [K03767; EC 5.2.1.8]
* 109392416: peptidyl-prolyl cis-trans isomerase A-like [K03767; EC 5.2.1.8]
* 109396216: peptidyl-prolyl cis-trans isomerase A-like isoform X1 [K03767; EC 5.2.1.8]
* CCR5 (109375175): C-C chemokine receptor type 5 [K04180]
* CXCR4 (109392711): C-X-C chemokine receptor type 4 [K04189]
* CREBBP (109392135): CREB-binding protein isoform X1 [K04498; EC 2.3.1.48]
* EP300 (109392262): histone acetyltransferase p300 isoform X1 [K04498; EC 2.3.1.48]
* KAT2B (109393983): LOW QUALITY PROTEIN: histone acetyltransferase KAT2B [K06062; EC 2.3.1.48]
* KAT2A (109395783): histone acetyltransferase KAT2A isoform X1 [K06062; EC 2.3.1.48]
* CD4 (109373637): T-cell surface glycoprotein CD4 [K06454]
* BST2 (109382353): bone marrow stromal antigen 2 [K06731]
* 109377993: GTP-binding nuclear protein Ran-like [K07936]
* 109384616: GTP-binding nuclear protein Ran-like [K07936]
* RAN (109396802): GTP-binding nuclear protein Ran [K07936]
* PIN1 (109391645): peptidyl-prolyl cis-trans isomerase NIMA-interacting 1 isoform X1 [K09578; EC 5.2.1.8]
* MAP1S (109382500): microtubule-associated protein 1S isoform X1 [K10429]
* MAP1A (109383995): microtubule-associated protein 1A isoform X1 [K10429]
* MAP1B (109394713): microtubule-associated protein 1B isoform X1 [K10429]
* 109378611: E3 ubiquitin-protein ligase TRIM11-like [K10648; EC 2.3.2.27]
* 109396555: tripartite motif-containing protein 5-like isoform X1 [K10648; EC 2.3.2.27]
* SMARCB1 (109394886): SWI/SNF-related matrix-associated actin-dependent regulator of chromatin subfamily B member 1 isoform X1 [K11648]
* 109394058: E3 SUMO-protein ligase RanBP2 isoform X1 [K12172; EC 2.3.2.-]
* HGS (109393058): hepatocyte growth factor-regulated tyrosine kinase substrate isoform X1 [K12182]
* TSG101 (109387482): tumor susceptibility gene 101 protein isoform X1 [K12183]
* CHMP6 (109393081): charged multivesicular body protein 6 isoform X1 [K12195]
* VPS4A (109390330): vacuolar protein sorting-associated protein 4A isoform X1 [K12196]
* VPS4B (109390786): vacuolar protein sorting-associated protein 4B [K12196]
* PDCD6IP (109385212): programmed cell death 6-interacting protein isoform X1 [K12200]
* XPO1 (109377392): exportin-1 [K14290]
* 109377110: nuclear pore complex protein Nup153-like [K14296]
* NUP153 (109377111): nuclear pore complex protein Nup153 isoform X1 [K14296]
* CPSF6 (109381675): cleavage and polyadenylation specificity factor subunit 6 isoform X1 [K14398]
* CPSF7 (109390025): cleavage and polyadenylation specificity factor subunit 7 isoform X1 [K14398]
* MX2 (109372655): interferon-induced GTP-binding protein Mx2 [K14754]
* 109372656: interferon-induced GTP-binding protein Mx [K14754]
* SUPT4H1 (109379726): transcription elongation factor SPT4 [K15171]
* SUPT5H (109395359): transcription elongation factor SPT5 isoform X1 [K15172]
* NELFA (109390923): negative elongation factor A [K15179]
* NELFB (109382524): negative elongation factor B [K15180]
* NELFCD (109380090): negative elongation factor C/D [K15181]
* ELL (109382458): RNA polymerase II elongation factor ELL [K15183]
* ELL3 (109384024): RNA polymerase II elongation factor ELL3 [K15183]
* ELL2 (109390159): RNA polymerase II elongation factor ELL2 isoform X1 [K15183]
* AFF4 (109382598): AF4/FMR2 family member 4 [K15185]
* MLLT1 (109388611): protein ENL isoform X1 [K15187]
* MLLT3 (109396419): protein AF-9 [K15187]
* CCNT2 (109374687): cyclin-T2 isoform X1 [K15188]
* CCNT1 (109393248): cyclin-T1 [K15188]
* TNPO3 (109384597): transportin-3 [K15436]
* BICD1 (109372449): protein bicaudal D homolog 1 isoform X1 [K18739]
* 109375243: protein bicaudal D homolog 2 isoform X1 [K18739]
* 109392229: DNA dC->dU-editing enzyme APOBEC-3C-like [K18750; EC 3.5.4.-]
* APOBEC3H (109392257): DNA dC->dU-editing enzyme APOBEC-3H [K18750; EC 3.5.4.-]
* 109394478: DNA dC->dU-editing enzyme APOBEC-3G-like [K18750; EC 3.5.4.-]
* SAMHD1 (109389554): deoxynucleoside triphosphate triphosphohydrolase SAMHD1 [K22544; EC 3.1.5.-]
* PSIP1 (109394400): PC4 and SFRS1-interacting protein isoform X1 [K25057]
* SERINC5 (109381929): serine incorporator 5 [K25655]
* SERINC3 (109379928): serine incorporator 3 [K25661]
* FEZ1 (109391373): fasciculation and elongation protein zeta-1 [K25663]
* MDFIC (109389349): MyoD family inhibitor domain-containing protein [K27688]

Name of this pathway: Viral life cycle - HIV-1 - Hipposideros armiger (great roundleaf bat)
KEGG pathway hai03250
Class: Genetic Information Processing > Information processing in viruses
